Pathway: Cobalamin transport and metabolism - Geobacillus genomosp. 3
KEGG pathway gjf04980
Organism: Geobacillus genomosp. 3 (Prokaryotes > Bacteria > Bacilli > Geobacillus)
Projected from a reference pathway through KEGG orthologs, so not all of it need apply to this organism.
Class: Organismal Systems > Digestive system

Interactions and regulation (reference wiring, genes placed by orthology)
M493_11640 [MMAB] activates Cob(II)alamin by binding.
Cobamide coenzyme activates M493_12130 [MUT] group (M493_12130 [MUT], M493_12135 [MUT], M493_12290 [MUT], M493_12295 [MUT]).
Cobamide coenzyme binds M493_12120 [MMAA]/M493_12285 [MMAA].
M493_12120 [MMAA]/M493_12285 [MMAA] binds M493_12130 [MUT] group.

Genes
M493_11640: ATP:cob(I)alamin adenosyltransferase [K00798; EC 2.5.1.17]
M493_12120: transporter [K07588; EC 3.6.5.-]
M493_12285: transporter [K07588; EC 3.6.5.-]
M493_12130: methylmalonyl-CoA mutase [K01847; EC 5.4.99.2]
M493_12135: methylmalonyl-CoA mutase [K01847; EC 5.4.99.2]
M493_12290: methylmalonyl-CoA mutase [K01847; EC 5.4.99.2]
M493_12295: methylmalonyl-CoA mutase [K01847; EC 5.4.99.2]
M493_03710: 5-methyltetrahydrofolate--homocysteine methyltransferase [K00548; EC 2.1.1.13]
